# Amino acid metabolism > biosynthesis > pyruvate family > pyruvate-derived amino acids > dihydroxy-acid dehydratase

Organism: Chenopodium quinoa
Source: MapMan bin assignment (PLAZA 5.0)

Genes assigned to this bin (4):
- AUR62010687
- LOC110720898 (dihydroxy-acid dehydratase, chloroplastic-like)
- LOC110702416 (dihydroxy-acid dehydratase, chloroplastic-like)
- AUR62015873

Identifier: 4.1.3.2.3
Parent bin: Amino acid metabolism > biosynthesis > pyruvate family > pyruvate-derived amino acids
